Chorismate biosynthesis in Microbacterium kyungheense

Class: Metabolic intermediate biosynthesis. Proteins placed by automatic annotation (unreviewed entries).

Sub-pathway: chorismate from D-erythrose 4-phosphate and phosphoenolpyruvate
Step 1 of 7: 3-deoxy-7-phosphoheptulonate synthase (EC 2.5.1.54). Genes: FB391_2517 (A0A543EU02), FB391_1207 (A0A543FM88)
  D-erythrose 4-phosphate + phosphoenolpyruvate + H2O = 7-phospho-2-dehydro-3-deoxy-D-arabino-heptonate + phosphate [RHEA:14717]
Step 2 of 7: 3-dehydroquinate synthase (EC 4.2.3.4). Genes: aroB (FB391_2364, A0A543F395)
  7-phospho-2-dehydro-3-deoxy-D-arabino-heptonate = 3-dehydroquinate + phosphate [RHEA:21968]
Step 3 of 7: 3-dehydroquinate dehydratase (EC 4.2.1.10). Genes: aroQ (FB391_2367, A0A543F399)
  3-dehydroquinate = 3-dehydroshikimate + H2O [RHEA:21096]
Step 5 of 7: shikimate kinase (EC 2.7.1.71). Genes: aroK (FB391_2363, A0A543F3E4)
  shikimate + ATP = 3-phosphoshikimate + ADP + H(+) [RHEA:13121]
Step 6 of 7: 3-phosphoshikimate 1-carboxyvinyltransferase (EC 2.5.1.19). Genes: aroA (FB391_0862, A0A543FLN2)
  3-phosphoshikimate + phosphoenolpyruvate = 5-O-(1-carboxyvinyl)-3-phosphoshikimate + phosphate [RHEA:21256]
Step 7 of 7: chorismate synthase (EC 4.2.3.5). Genes: aroC (FB391_2362, A0A543F3A2)
  5-O-(1-carboxyvinyl)-3-phosphoshikimate = chorismate + phosphate [RHEA:21020]
